Valine, leucine and isoleucine biosynthesis - Chromobacterium vaccinii
KEGG pathway cvc00290
Organism: Chromobacterium vaccinii (Prokaryotes > Bacteria > Betaproteobacteria > Chromobacterium)
Projected from a reference pathway through KEGG orthologs, so not all of it need apply to this organism.
Only part of this genome's gene assignments is listed here.
Class: Metabolism > Amino acid metabolism

## Valine/isoleucine biosynthesis, pyruvate => valine / 2-oxobutanoate => isoleucine (module M00019, complete in this genome)
(1) Pyruvate => (S)-2-Acetolactate. (S)-2-Acetolactate + CO2 <=> 2 Pyruvate (R00226, EC 2.2.1.6). Catalysed by acetolactate synthase I/II/III large subunit: BKX93_10195, BKX93_12410; acetolactate synthase I/III small subunit: BKX93_12405.
(2) (S)-2-Acetolactate <=> 3-Hydroxy-3-methyl-2-oxobutanoic acid (R05071, EC 1.1.1.86). Catalysed by ketol-acid reductoisomerase: BKX93_12400.
(3) 3-Hydroxy-3-methyl-2-oxobutanoic acid <=> (R)-2,3-Dihydroxy-3-methylbutanoate. (R)-2,3-Dihydroxy-3-methylbutanoate + NADP+ <=> 3-Hydroxy-3-methyl-2-oxobutanoic acid + NADPH + H+ (R04440, EC 1.1.1.86). Catalysed by ketol-acid reductoisomerase: BKX93_12400.
- Alternative to steps 2-3: (S)-2-Acetolactate => (R)-2,3-Dihydroxy-3-methylbutanoate. (R)-2,3-Dihydroxy-3-methylbutanoate + NADP+ <=> (S)-2-Acetolactate + NADPH + H+ (R04439, EC 1.1.1.86). Catalysed by ketol-acid reductoisomerase: BKX93_12400.
(4) (R)-2,3-Dihydroxy-3-methylbutanoate => 3-Methyl-2-oxobutanoic acid. (R)-2,3-Dihydroxy-3-methylbutanoate <=> 3-Methyl-2-oxobutanoic acid + H2O (R04441, EC 4.2.1.9). Catalysed by dihydroxy-acid dehydratase: BKX93_19300.
(5) 3-Methyl-2-oxobutanoic acid => L-Valine. L-Valine + 2-Oxoglutarate <=> 3-Methyl-2-oxobutanoic acid + L-Glutamate (R01214, EC 2.6.1.42). Catalysed by branched-chain amino acid aminotransferase: BKX93_00710.
(6) New starting compound: 2-Oxobutanoate => (S)-2-Aceto-2-hydroxybutanoate. Pyruvate + 2-Oxobutanoate <=> (S)-2-Aceto-2-hydroxybutanoate + CO2 (R08648, EC 2.2.1.6). Catalysed by acetolactate synthase I/II/III large subunit: BKX93_10195, BKX93_12410; acetolactate synthase I/III small subunit: BKX93_12405.
(7) (S)-2-Aceto-2-hydroxybutanoate <=> (R)-3-Hydroxy-3-methyl-2-oxopentanoate (R05069, EC 1.1.1.86). Catalysed by ketol-acid reductoisomerase: BKX93_12400.
(8) (R)-3-Hydroxy-3-methyl-2-oxopentanoate <=> (R)-2,3-Dihydroxy-3-methylpentanoate. (R)-2,3-Dihydroxy-3-methylpentanoate + NADP+ <=> (R)-3-Hydroxy-3-methyl-2-oxopentanoate + NADPH + H+ (R05068, EC 1.1.1.86). Catalysed by ketol-acid reductoisomerase: BKX93_12400.
(9) (R)-2,3-Dihydroxy-3-methylpentanoate => (S)-3-Methyl-2-oxopentanoic acid. (R)-2,3-Dihydroxy-3-methylpentanoate <=> (S)-3-Methyl-2-oxopentanoic acid + H2O (R05070, EC 4.2.1.9). Catalysed by dihydroxy-acid dehydratase: BKX93_19300.
(10) (S)-3-Methyl-2-oxopentanoic acid => L-Isoleucine. L-Isoleucine + 2-Oxoglutarate <=> (S)-3-Methyl-2-oxopentanoic acid + L-Glutamate (R02199, EC 2.6.1.42). Catalysed by branched-chain amino acid aminotransferase: BKX93_00710.

## Leucine biosynthesis, 2-oxoisovalerate => 2-oxoisocaproate (module M00432, complete in this genome)
(1) 3-Methyl-2-oxobutanoic acid + Acetyl-CoA => alpha-Isopropylmalate. alpha-Isopropylmalate + CoA <=> Acetyl-CoA + 3-Methyl-2-oxobutanoic acid + H2O (R01213, EC 2.3.3.13). Catalysed by 2-isopropylmalate synthase: BKX93_12370.
(2) alpha-Isopropylmalate <=> (2R,3S)-3-Isopropylmalate. alpha-Isopropylmalate <=> 2-Isopropylmaleate + H2O (R03968, EC 4.2.1.33). Catalysed by 3-isopropylmalate/(R)-2-methylmalate dehydratase large subunit: BKX93_00810, BKX93_04405; 3-isopropylmalate/(R)-2-methylmalate dehydratase small subunit: BKX93_00805, BKX93_04395. Then: (2R,3S)-3-Isopropylmalate <=> 2-Isopropylmaleate + H2O (R04001, EC 4.2.1.33). Catalysed by 3-isopropylmalate/(R)-2-methylmalate dehydratase large subunit: BKX93_00810, BKX93_04405; 3-isopropylmalate/(R)-2-methylmalate dehydratase small subunit: BKX93_00805, BKX93_04395.
(3) (2R,3S)-3-Isopropylmalate => 4-Methyl-2-oxopentanoate. (2R,3S)-3-Isopropylmalate + NAD+ <=> (2S)-2-Isopropyl-3-oxosuccinate + NADH + H+ (R04426, EC 1.1.1.85). Catalysed by 3-isopropylmalate dehydrogenase: BKX93_04375. Then: 4-Methyl-2-oxopentanoate + CO2 <=> (2S)-2-Isopropyl-3-oxosuccinate (R01652). Non-enzymatic.

## Isoleucine biosynthesis, pyruvate => 2-oxobutanoate (module M00535, partly present)
(1) Pyruvate => (R)-2-Methylmalate. Reaction R07399.
(2) (R)-2-Methylmalate => 2-Methylmaleate. (R)-2-Methylmalate <=> 2-Methylmaleate + H2O (R03896, EC 4.2.1.35). Catalysed by 3-isopropylmalate/(R)-2-methylmalate dehydratase large subunit: BKX93_00810, BKX93_04405; 3-isopropylmalate/(R)-2-methylmalate dehydratase small subunit: BKX93_00805, BKX93_04395.
(3) 2-Methylmaleate => D-erythro-3-Methylmalate. 2-Methylmaleate + H2O <=> D-erythro-3-Methylmalate (R03898, EC 4.2.1.35). Catalysed by 3-isopropylmalate/(R)-2-methylmalate dehydratase large subunit: BKX93_00810, BKX93_04405; 3-isopropylmalate/(R)-2-methylmalate dehydratase small subunit: BKX93_00805, BKX93_04395.
(4) D-erythro-3-Methylmalate => 2-Oxobutanoate. 2-Oxobutanoate + CO2 + NADH + H+ <=> D-erythro-3-Methylmalate + NAD+ (R00994, EC 1.1.1.85). Catalysed by 3-isopropylmalate dehydrogenase: BKX93_04375.

## Further reactions
- L-Threonine => 2-Oxobutanoate. L-Threonine <=> 2-Oxobutanoate + Ammonia (R00996, EC 4.3.1.19). Catalysed by threonine dehydratase: BKX93_06215, BKX93_06995.
- 3-Methyl-2-oxobutanoic acid <=> L-Valine. L-Valine + Pyruvate <=> 3-Methyl-2-oxobutanoic acid + L-Alanine (R01215, EC 2.6.1.66). Catalysed by alanine-synthesizing transaminase: BKX93_18025.
- L-Leucine <=> 4-Methyl-2-oxopentanoate. L-Leucine + 2-Oxoglutarate <=> 4-Methyl-2-oxopentanoate + L-Glutamate (R01090, EC 2.6.1.42). Catalysed by branched-chain amino acid aminotransferase: BKX93_00710.

## Modules complete in this genome
- Valine/isoleucine biosynthesis, pyruvate => valine / 2-oxobutanoate => isoleucine (M00019)
- Isoleucine biosynthesis, threonine => 2-oxobutanoate => isoleucine (M00570)
- Leucine biosynthesis, 2-oxoisovalerate => 2-oxoisocaproate (M00432)
